Triacylglycerol biosynthesis in Castanea mollissima

Class: Glycerolipid metabolism. Proteins placed by automatic annotation (unreviewed entries).

Member: diacylglycerol O-acyltransferase (EC 2.3.1.20); long-chain-alcohol O-fatty-acyltransferase (EC 2.3.1.75). Genes: CMV_020494 (A0A8J4QHM6), CMV_021903 (A0A8J4QVK1), CMV_011999 (A0A8J4RFN4), CMV_005526 (A0A8J4RLC5), CMV_023944 (A0A8J4VA49), CMV_000634 (A0A8J4VXI6)
  an acyl-CoA + a 1,2-diacyl-sn-glycerol = a triacyl-sn-glycerol + CoA [RHEA:10868]
  a long chain fatty alcohol + a fatty acyl-CoA = a long-chain alcohol wax ester + CoA [RHEA:38443]
Other members. Genes: CMV_018281 (A0A8J4QPP1)
